Pentose phosphate pathway in Brettanomyces bruxellensis

Class: Carbohydrate degradation. Proteins placed by automatic annotation (unreviewed entries).

Sub-pathway: D-ribose 5-phosphate from D-ribulose 5-phosphate (non-oxidative stage)
Step 1 of 1: ribose-5-phosphate isomerase (EC 5.3.1.6). Genes: RKI1 (DEBR0S3_11914G, A0A7D9H4U2)
  aldehydo-D-ribose 5-phosphate = D-ribulose 5-phosphate [RHEA:14657]

Sub-pathway: D-glyceraldehyde 3-phosphate and beta-D-fructose 6-phosphate from D-ribose 5-phosphate and D-xylulose 5-phosphate (non-oxidative stage)
Step 2 of 3: transaldolase (EC 2.2.1.2). Genes: TAL1 (DEBR0S1_32242G, A0A7D9CX79)
  D-sedoheptulose 7-phosphate + D-glyceraldehyde 3-phosphate = D-erythrose 4-phosphate + beta-D-fructose 6-phosphate [RHEA:17053]

Sub-pathway: D-ribulose 5-phosphate from D-glucose 6-phosphate (oxidative stage)
Step 1 of 3: glucose-6-phosphate dehydrogenase (NADP(+)) (EC 1.1.1.49); glucose-6-phosphate dehydrogenase [NAD(P)(+)] (EC 1.1.1.363). Genes: ZWF1 (DEBR0S2_12860G, A0A7D9CWU3)
  D-glucose 6-phosphate + NADP(+) = 6-phospho-D-glucono-1,5-lactone + NADPH + H(+) [RHEA:15841]

Sub-pathway: D-xylulose 5-phosphate from D-ribulose 5-phosphate (non-oxidative stage)
Step 1 of 1: ribulose-phosphate 3-epimerase (EC 5.1.3.1). Genes: RPE1 (DEBR0S1_03070G, A0A7D9CVC8)
  D-ribulose 5-phosphate = D-xylulose 5-phosphate [RHEA:13677]
